Pyruvate metabolism in Erysipelothrix rhusiopathiae ATCC 19414
Subsystem of AGORA2 Erysipelothrix rhusiopathiae ATCC 19414, a genome-scale metabolic model of Erysipelothrix rhusiopathiae ATCC 19414, version 2.01. It holds 13 reactions and 12 genes.

- Aminoacetaldehyde + Water + Nicotinamide adenine dinucleotide ⇌ Glycine + 2 proton + Nicotinamide adenine dinucleotide - reduced in the cytosol. aldehyde dehydrogenase (aminoacetaldehyde, nad[c]) (EC 1.2.1.3), encoded by HMPREF0357_RS03565.
- Acetaldehyde + Coenzyme A + Nicotinamide adenine dinucleotide ⇌ Acetyl-CoA + proton + Nicotinamide adenine dinucleotide - reduced in the cytosol. acetaldehyde dehydrogenase (acetylating) (EC 1.2.1.10), encoded by HMPREF0357_RS05260.
- Acetyl-CoA + hydrogenphosphate ⇌ Acetyl phosphate + Coenzyme A in the cytosol. phosphotransacetylase (EC 2.3.1.8), encoded by HMPREF0357_RS07795.
- Acetate + ATP ⇌ Acetyl phosphate + ADP in the cytosol. acetate kinase (EC 2.7.2.1), encoded by HMPREF0357_RS02315.
- D-Glyceraldehyde + proton + Nicotinamide adenine dinucleotide - reduced ⇌ Glycerol + Nicotinamide adenine dinucleotide in the cytosol. alcohol dehydrogenase (glycerol) (EC 1.1.1.1), encoded by HMPREF0357_RS05260 or HMPREF0357_RS03635.
- 2 Ferricytochrome c + D-lactate → 2 Ferrocytochrome C + 2 proton + Pyruvate in the cytosol. D-Lactate dehydrogenase irreversible (EC 1.1.2.4, 1.1.2.5), encoded by HMPREF0357_RS01425 or HMPREF0357_RS04745 or HMPREF0357_RS03030.
- D-lactate + Nicotinamide adenine dinucleotide ⇌ proton + Nicotinamide adenine dinucleotide - reduced + Pyruvate in the cytosol. D-Lactate Dehydrogenase (EC 1.1.1.28), encoded by HMPREF0357_RS03030 or HMPREF0357_RS04745 or HMPREF0357_RS01425.
- Coenzyme A + Pyruvate → Acetyl-CoA + Formate in the cytosol. pyruvate formate lyase (EC 2.3.1.54), encoded by HMPREF0357_RS06810 or HMPREF0357_RS03760.
- D-lactate + Ubiquinone-8 → Pyruvate + Ubiquinol-8 in the cytosol. D-lactate dehydrogenase (EC 1.1.2.4), encoded by HMPREF0357_RS01425 or HMPREF0357_RS03030 or HMPREF0357_RS04745.
- 2 Ferricytochrome c + L-lactate → 2 Ferrocytochrome C + 2 proton + Pyruvate in the cytosol. L-Lactate dehydrogenase, irreversible, encoded by HMPREF0357_RS08380.
- L-lactate + Ubiquinone-8 → Pyruvate + Ubiquinol-8 in the cytosol. L-Lactate dehydrogenase (ubiquinone) (EC 1.1.2.3), encoded by HMPREF0357_RS08380.
- L-lactate + Menaquinone 8 → Menaquinol 8 + Pyruvate in the cytosol. L-Lactate dehydrogenase (menaquinone) (EC 1.1.2.3), encoded by HMPREF0357_RS08380.
- L-malate + Nicotinamide adenine dinucleotide phosphate → Carbon dioxide + Nicotinamide adenine dinucleotide phosphate - reduced + Pyruvate in the cytosol. Malic Enzyme (NADP) (EC 1.1.1.40), encoded by HMPREF0357_RS01365.

Genes: HMPREF0357_RS03565, HMPREF0357_RS05260, HMPREF0357_RS02315, HMPREF0357_RS03635, HMPREF0357_RS01425, HMPREF0357_RS04745, HMPREF0357_RS03030, HMPREF0357_RS08380, HMPREF0357_RS01365, HMPREF0357_RS06810, HMPREF0357_RS03760, HMPREF0357_RS07795